Organism: Micrococcus luteus NCTC 2665. Proteins placed by automatic annotation (unreviewed entries).

Sub-pathway: N-formimidoyl-L-glutamate from L-histidine
Step 1 of 3: histidine ammonia-lyase (EC 4.3.1.3). Genes: Mlut_02290 (C5C8I7)
  L-histidine = trans-urocanate + NH4(+) [RHEA:21232]
Step 2 of 3: urocanate hydratase (EC 4.2.1.49). Genes: hutU (Mlut_02260, C5C8I4)
  4-imidazolone-5-propanoate = trans-urocanate + H2O [RHEA:13101]

Sub-pathway: L-glutamate from N-formimidoyl-L-glutamate (hydrolase route)
Step 1 of 1: formimidoylglutamase (EC 3.5.3.8). Genes: hutG (Mlut_02330, C5C8J0)
  N-formimidoyl-L-glutamate + H2O = formamide + L-glutamate [RHEA:22492]

Pathway: L-histidine degradation into L-glutamate (amino-acid degradation) in Micrococcus luteus NCTC 2665.
